# Sphingobacterium multivorum FDAARGOS_1141

Carbohydrate-active enzymes of this genome, by CAZy family (locus or protein name [GenBank protein]).
Taxonomy ID: 28454
Lineage: cellular organisms; Bacteria; Pseudomonadati; FCB group; Bacteroidota/Chlorobiota group; Bacteroidota; Sphingobacteriia; Sphingobacteriales; Sphingobacteriaceae; Sphingobacterium
Glycoside Hydrolases (GH) in 168 proteins; GlycosylTransferases (GT) in 54 proteins; Polysaccharide Lyases (PL) in 7 proteins; Carbohydrate Esterases (CE) in 11 proteins; Carbohydrate-Binding Modules (CBM) in 25 proteins

GH1 (1): I6I98_10595 [QQT55671.1]
GH2 (14): I6I98_04895 [QQT54598.1]; I6I98_22970 [QQT53077.1]; I6I98_18285 [QQT56433.1]; I6I98_05410 [QQT54692.1]; I6I98_15365 [QQT51670.1]; I6I98_05625 [QQT54735.1]; I6I98_13055 [QQT56131.1]; I6I98_14405 [QQT51489.1]; I6I98_25065 [QQT53462.1]; I6I98_03980 [QQT54426.1]; I6I98_05980 [QQT56315.1]; I6I98_04880 [QQT54595.1]; I6I98_21280 [QQT52765.1]; I6I98_04850 [QQT54590.1]
GH2+CBMnc (1): I6I98_23075 [QQT53093.1]
GH3 (6): I6I98_01645 [QQT53997.1]; I6I98_12290 [QQT55984.1]; I6I98_20810 [QQT52679.1]; I6I98_05620 [QQT54734.1]; I6I98_25580 [QQT53557.1]; I6I98_15405 (BglX) [QQT51676.1]
GH5+CBM13 (1): I6I98_05075 [QQT54633.1]
GH10 (1): I6I98_05165 [QQT56308.1]
GH10+GH10+CBMnc (1): I6I98_05080 [QQT54634.1]
GH13 (2): I6I98_17000 [QQT51965.1]; I6I98_08445 (TreZ) [QQT55266.1]
GH13+GH77 (1): I6I98_08435 (TreY) [QQT55264.1]
GH15 (1): I6I98_10690 [QQT55690.1]
GH16 (2): I6I98_07870 [QQT55157.1]; I6I98_03950 [QQT54420.1]
GH16+CBM16 (1): I6I98_19315 [QQT52406.1]
GH16+GH43 (1): I6I98_18290 [QQT52212.1]
GH18 (1): I6I98_02155 [QQT54090.1]
GH18+CE4+GT2 (1): I6I98_06975 [QQT54988.1]
GH20 (7): I6I98_21375 [QQT52784.1]; I6I98_22965 [QQT53076.1]; I6I98_23910 [QQT53252.1]; I6I98_05380 [QQT54686.1]; I6I98_19325 [QQT52408.1]; I6I98_22980 [QQT53079.1]; I6I98_21050 [QQT52723.1]
GH23 (1): I6I98_01240 [QQT53925.1]
GH23+CBM50+CBM50 (1): I6I98_01565 [QQT53983.1]
GH25 (1): I6I98_02305 [QQT54113.1]
GH27 (1): I6I98_19370 [QQT52417.1]
GH28 (3): I6I98_00325 [QQT53759.1]; I6I98_00330 (fragment) [QQT53760.1]; I6I98_00335 [QQT53761.1]
GH29 (19): I6I98_15370 [QQT56404.1]; I6I98_04840 [QQT54588.1]; I6I98_21015 [QQT56458.1]; I6I98_19695 [QQT52480.1]; I6I98_17245 [QQT52010.1]; I6I98_03120 [QQT54261.1]; I6I98_13100 [QQT56140.1]; I6I98_12090 [QQT55949.1]; I6I98_05810 [QQT54771.1]; I6I98_04795 [QQT54579.1]; I6I98_17465 [QQT52049.1]; I6I98_11680 [QQT55873.1]; I6I98_02475 [QQT54146.1]; I6I98_22960 [QQT53075.1]; I6I98_18445 [QQT52243.1]; I6I98_20795 [QQT52677.1]; I6I98_05025 [QQT54624.1]; I6I98_17035 [QQT51972.1]; I6I98_17175 [QQT51998.1]
GH29+CBM32 (1): I6I98_26330 [QQT53694.1]
GH30 (3): I6I98_09700 [QQT55504.1]; I6I98_11860 [QQT55906.1]; I6I98_22670 [QQT53020.1]
GH31 (3): I6I98_03360 [QQT54305.1]; I6I98_14705 [QQT51545.1]; I6I98_14425 [QQT56395.1]
GH31+CBM32 (1): I6I98_02930 [QQT54226.1]
GH32 (3): I6I98_17050 [QQT51974.1]; I6I98_17045 [QQT51973.1]; I6I98_15575 [QQT51709.1]
GH33 (2): I6I98_19320 [QQT52407.1]; I6I98_20800 [QQT56454.1]
GH36 (2): I6I98_03425 [QQT54318.1]; I6I98_03445 [QQT54322.1]
GH43 (7): I6I98_05170 [QQT54648.1]; I6I98_00260 [QQT53747.1]; I6I98_17125 [QQT51988.1]; I6I98_05990 [QQT56316.1]; I6I98_12205 [QQT55971.1]; I6I98_05155 [QQT54646.1]; I6I98_05635 [QQT54737.1]
GH43+CBM32 (1): I6I98_04990 [QQT54617.1]
GH43+CBM6 (1): I6I98_05145 [QQT54644.1]
GH43+CBM91 (2): I6I98_05140 [QQT56307.1]; I6I98_05525 [QQT54715.1]
GH43+GH43 (3): I6I98_13990 [QQT51411.1]; I6I98_10620 [QQT55676.1]; I6I98_05405 [QQT54691.1]
GH51 (2): I6I98_00255 [QQT53746.1]; I6I98_00250 [QQT56260.1]
GH55 (1): I6I98_23070 [QQT53092.1]
GH65 (1): I6I98_16990 [QQT51963.1]
GH67 (1): I6I98_05175 [QQT54649.1]
GH73 (1): I6I98_24450 [QQT53355.1]
GH73+CBM50 (1): I6I98_24455 [QQT53356.1]
GH76 (2): I6I98_05940 [QQT54795.1]; I6I98_00065 [QQT53711.1]
GH78 (2): I6I98_18525 [QQT52259.1]; I6I98_07950 [QQT55172.1]
GH88 (5): I6I98_20875 [QQT52692.1]; I6I98_21995 [QQT52897.1]; I6I98_21970 [QQT56463.1]; I6I98_13105 [QQT56380.1]; I6I98_15350 [QQT51668.1]
GH92 (10): I6I98_22705 [QQT53027.1]; I6I98_07700 [QQT55126.1]; I6I98_15770 [QQT51746.1]; I6I98_05610 [QQT54732.1]; I6I98_20735 [QQT52666.1]; I6I98_22775 [QQT53040.1]; I6I98_15775 [QQT51747.1]; I6I98_22765 [QQT53038.1]; I6I98_17120 [QQT51987.1]; I6I98_15780 [QQT51748.1]
GH95 (8): I6I98_03455 [QQT54324.1]; I6I98_17115 [QQT51986.1]; I6I98_22000 [QQT52898.1]; I6I98_15360 [QQT51669.1]; I6I98_26335 [QQT53695.1]; I6I98_07650 [QQT55118.1]; I6I98_05135 [QQT54643.1]; I6I98_03440 [QQT54321.1]
GH97 (2): I6I98_16175 [QQT51816.1]; I6I98_05540 [QQT54718.1]
GH105 (2): I6I98_03355 [QQT56290.1]; I6I98_18275 [QQT52210.1]
GH106 (1): I6I98_00320 (fragment) [QQT53758.1]
GH109 (2): I6I98_02380 [QQT54127.1]; I6I98_21390 [QQT56459.1]
GH110 (1): I6I98_17150 [QQT51993.1]
GH116 (1): I6I98_05325 [QQT54675.1]
GH117 (2): I6I98_22490 [QQT52990.1]; I6I98_05640 (fragment) [QQT54738.1]
GH120 (1): I6I98_05600 [QQT54730.1]
GH123 (1): I6I98_14675 [QQT51539.1]
GH125 (1): I6I98_06875 [QQT54970.1]
GH130 (3): I6I98_00125 [QQT53722.1]; I6I98_11450 [QQT55829.1]; I6I98_07000 [QQT54993.1]
GH136+CBM96 (1): I6I98_14025 [QQT51418.1]
GH142 (1): I6I98_13950 [QQT51403.1]
GH144 (2): I6I98_02505 [QQT54149.1]; I6I98_15400 [QQT51675.1]
GH146 (2): I6I98_23160 [QQT53110.1]; I6I98_16170 [QQT51815.1]
GH154 (3): I6I98_21975 [QQT52893.1]; I6I98_05535 [QQT54717.1]; I6I98_18270 [QQT52209.1]
GH163 (2): I6I98_23295 [QQT53135.1]; I6I98_10560 [QQT55664.1]
GH171 (1): I6I98_15810 [QQT56409.1]
GH177 (1): I6I98_09465 [QQT55459.1]
GH195 (2): I6I98_13905 [QQT51395.1]; I6I98_17110 [QQT51985.1]
GT1 (2): I6I98_14300 [QQT51470.1]; I6I98_14205 [QQT51451.1]
GT2 (18): I6I98_23210 [QQT53120.1]; I6I98_02595 [QQT54165.1]; I6I98_07905 [QQT55164.1]; I6I98_00895 [QQT53864.1]; I6I98_14995 [QQT51601.1]; I6I98_00910 [QQT53867.1]; I6I98_00915 [QQT53868.1]; I6I98_23640 [QQT53201.1]; I6I98_10550 [QQT55662.1]; I6I98_23580 [QQT53189.1]; I6I98_06665 [QQT56321.1]; I6I98_25390 [QQT53520.1]; I6I98_14290 [QQT51468.1]; I6I98_23310 [QQT53138.1]; I6I98_08720 [QQT55320.1]; I6I98_23865 [QQT53244.1]; I6I98_11415 [QQT56362.1]; I6I98_25400 [QQT53522.1]
GT4 (14): I6I98_00935 [QQT53871.1]; I6I98_06995 [QQT54992.1]; I6I98_08395 [QQT55256.1]; I6I98_00930 [QQT56266.1]; I6I98_23560 (fragment) [QQT53185.1]; I6I98_20115 (BshA) [QQT52550.1]; I6I98_11935 [QQT55920.1]; I6I98_07225 [QQT55034.1]; I6I98_23555 [QQT53184.1]; I6I98_07215 [QQT55032.1]; I6I98_00900 [QQT53865.1]; I6I98_06670 [QQT54930.1]; I6I98_00745 [QQT53836.1]; I6I98_00905 [QQT53866.1]
GT5 (2): I6I98_00425 (fragment) [QQT53779.1]; I6I98_14695 [QQT51543.1]
GT19 (1): I6I98_06415 (LpxB) [QQT54881.1]
GT20 (2): I6I98_10695 [QQT55691.1]; I6I98_08580 (GgpS) [QQT55292.1]
GT28 (1): I6I98_19130 (MurG) [QQT52372.1]
GT30 (1): I6I98_22505 [QQT52991.1]
GT32 (1): I6I98_00920 [QQT53869.1]
GT51 (4): I6I98_20640 (MtgA) [QQT52647.1]; I6I98_25955 [QQT53624.1]; I6I98_06495 [QQT54897.1]; I6I98_00435 [QQT53781.1]
GT119 (2): I6I98_02730 (RodA) [QQT54191.1]; I6I98_19135 [QQT52373.1]
GT122 (1): I6I98_23570 [QQT53187.1]
GTnc (4): I6I98_00940 [QQT53872.1]; I6I98_25115 [QQT53471.1]; I6I98_20560 [QQT52633.1]; I6I98_21765 [QQT56461.1]
PL6 (1): I6I98_03380 [QQT54309.1]
PL8 (1): I6I98_20880 [QQT52693.1]
PL21 (1): I6I98_15290 [QQT51656.1]
PL33 (1): I6I98_20870 [QQT52691.1]
PL38 (2): I6I98_09705 [QQT55505.1]; I6I98_15355 [QQT56403.1]
PL42 (1): I6I98_18265 [QQT52208.1]
CE4 (1): I6I98_14975 [QQT51597.1]
CE6 (1): I6I98_05070 [QQT56304.1]
CE7 (1): I6I98_00355 [QQT53765.1]
CE9 (1): I6I98_25720 (NagA) [QQT53584.1]
CE11 (1): I6I98_22545 [QQT52999.1]
CE14 (1): I6I98_11225 (Bshb1) [QQT55790.1]
CE20 (3): I6I98_03450 [QQT54323.1]; I6I98_05150 [QQT54645.1]; I6I98_19335 [QQT52410.1]
CEnc (1): I6I98_13545 [QQT56222.1]
CBM32 (5): I6I98_10090 [QQT55579.1]; I6I98_18355 [QQT52225.1]; I6I98_22750 [QQT53035.1]; I6I98_19670 [QQT52475.1]; I6I98_25090 [QQT53467.1]
CBM48+GH13 (2): I6I98_08440 (GlgX) [QQT55265.1]; I6I98_14700 (GlgB) [QQT51544.1]
CBM50+CBM50 (1): I6I98_06445 [QQT54887.1]
CBM98+CBM48+GH13 (1): I6I98_17020 [QQT51969.1]
CBMnc (2): I6I98_13860 [QQT51387.1]; I6I98_07655 [QQT55119.1]